L-homocysteine biosynthesis in Castellaniella defragrans 65Phen

Class: Amino-acid biosynthesis. Proteins placed by automatic annotation (unreviewed entries).

Sub-pathway: L-homocysteine from S-adenosyl-L-homocysteine
Step 1 of 1: adenosylhomocysteinase (EC 3.13.2.1). Genes: ahcY (BN940_02386, W8WTD2)
  S-adenosyl-L-homocysteine + H2O = L-homocysteine + adenosine [RHEA:21708]
